4-hydroxybenzoate biosynthesis I (eukaryotes)

Organism: Zea mays Ki11
Source: MaizeGDB_E2P2_Ki11 E2P2 pathway table (computationally predicted pathway/genome database)

Identifier: PWY-5754
Synonyms: p-hydroxybenzoate biosynthesis I (eukaryotes)
Pathway class: 4-Hydroxybenzoate Biosynthesis
Linked pathways: 4-hydroxybenzoate -> ubiquinol-6 biosynthesis from 4-hydroxybenzoate (eukaryotic); chorismate -> chorismate biosynthesis I
Evidence in the reference record: computational

Steps:
1. L-tyrosine + 2-oxoglutarate <=> 3-(4-hydroxyphenyl)pyruvate + L-glutamate (EC 2.6.1.1, 2.6.1.57, 2.6.1.5, 2.6.1.27; TYROSINE-AMINOTRANSFERASE-RXN)
   enzyme: aspartate transaminase, encoded by Zm00030ab122200, Zm00030ab122790, Zm00030ab137320, Zm00030ab282540, Zm00030ab284160, Zm00030ab338950, Zm00030ab339260
2. 3-(4-hydroxyphenyl)pyruvate + NADH + H+ => (R+)-3-(4-hydroxyphenyl)lactate + NAD+ (EC 1.1.1.110; HYDROXYPHENYLPYRUVATE-REDUCTASE-RXN)
   no enzyme is linked to this step in the database
3. (E)-4-coumaroyl-CoA + (R+)-3-(4-hydroxyphenyl)lactate <=> 4-coumarate + (R)-3-(4-hydroxyphenyl)lactoyl-CoA (EC 2.8.3.17; RXN-19897)
   no enzyme is linked to this step in the database
4. 4-coumarate + H2O => 4-hydroxybenzaldehyde + acetate (EC 3.7.1; RXN-8871)
   no enzyme is linked to this step in the database
5. 4-hydroxybenzaldehyde + NAD+ + H2O => 4-hydroxybenzoate + NADH + 2 H+ (EC 1.2.1.64; HYDROXYBENZALDEHYDE-OXIDATION-NAD-RXN)
   no enzyme is linked to this step in the database

Genes (7): Zm00030ab122200, Zm00030ab122790, Zm00030ab137320, Zm00030ab282540, Zm00030ab284160, Zm00030ab338950, Zm00030ab339260
